Biotin biosynthesis in Fischerella NIES-3754

Genome GCF_001548455.1 (Cyanobacteriota); 6 of 8 orthologous groups present.

- UbiE, Ubiquinone/menaquinone biosynthesis C-methylase UbiE/MenG (COG2226): FIS3754_RS00465 (WP_062242750.1, 238 aa), FIS3754_RS00620 (WP_062242829.1, 286 aa), FIS3754_RS01320 (WP_045873746.1, 208 aa), FIS3754_RS02620 (WP_062243387.1, 207 aa), FIS3754_RS03540 (WP_062243811.1, 220 aa), FIS3754_RS05365 (WP_062244718.1, 227 aa), FIS3754_RS08080 (WP_062245861.1, 262 aa), FIS3754_RS08450 (WP_231936437.1, 242 aa), FIS3754_RS10930 (WP_062246733.1, 351 aa), FIS3754_RS14760 (WP_062247674.1, 305 aa), FIS3754_RS16255 (WP_062248096.1, 256 aa), FIS3754_RS17560 (WP_062248458.1, 322 aa), FIS3754_RS20270 (WP_062249309.1, 214 aa), FIS3754_RS20530 (WP_062249383.1, 334 aa), FIS3754_RS21860 (WP_062249773.1, 275 aa), FIS3754_RS22235 (WP_062249889.1, 230 aa), FIS3754_RS22325 (WP_062249921.1, 306 aa), FIS3754_RS23335 (WP_062250198.1, 463 aa)
- CypX, Cytochrome P450 (COG2124; EC 1.14.14.46): FIS3754_RS06675 (WP_062245367.1, 453 aa), FIS3754_RS09010 (WP_062250502.1, 459 aa), FIS3754_RS17675 (WP_062250724.1, 462 aa), FIS3754_RS18460 (WP_062248717.1, 444 aa), FIS3754_RS21905 (WP_062249790.1, 458 aa), FIS3754_RS21910 (WP_180381225.1, 456 aa)
- BioF, 7-keto-8-aminopelargonate synthetase (COG0156; EC 2.3.1.47): FIS3754_RS06175 (WP_062245142.1, 388 aa)
- BioD, Dethiobiotin synthetase (COG0132; EC 6.3.3.3): FIS3754_RS18535 (WP_062248734.1, 230 aa)
- BioB, Biotin synthase (COG0502; EC 2.8.1.6): FIS3754_RS14040 (WP_062247457.1, 330 aa)
- BirA2, Biotin-protein ligase (COG0340; EC 6.3.4.15): FIS3754_RS19285 (WP_062250771.1, 271 aa)
Not found in this genome: BioW (COG1424), BioA (COG0161)
